Menaquinone biosynthesis in Rhodospira trueperi

Class: Quinol/quinone metabolism. Proteins placed by automatic annotation (unreviewed entries).

Sub-pathway: menaquinol from 1,4-dihydroxy-2-naphthoate
Step 1 of 2: 1,4-dihydroxy-2-naphthoate polyprenyltransferase (EC 2.5.1.74). Genes: menA (SAMN05421720_110132, A0A1G7F610)
  an all-trans-polyprenyl diphosphate + 1,4-dihydroxy-2-naphthoate + H(+) = a 2-demethylmenaquinol + CO2 + diphosphate [RHEA:26478]
Step 2 of 2: demethylmenaquinone methyltransferase (EC 2.1.1.163); 2-methoxy-6-polyprenyl-1,4-benzoquinol methylase (EC 2.1.1.201). Genes: ubiE (SAMN05421720_110131, A0A1G7F622), ubiE (SAMN05421720_1162, A0A1G7GUG0)
  a 2-demethylmenaquinol + S-adenosyl-L-methionine = a menaquinol + S-adenosyl-L-homocysteine + H(+) [RHEA:42640]
  a 2-methoxy-6-(all-trans-polyprenyl)benzene-1,4-diol + S-adenosyl-L-methionine = a 5-methoxy-2-methyl-3-(all-trans-polyprenyl)benzene-1,4-diol + S-adenosyl-L-homocysteine + H(+) [RHEA:28286]

Not placed at a step:
Member: o-succinylbenzoate synthase (EC 4.2.1.113). Genes: menC (SAMN05421720_104209, A0A1G7B343)
  (1R,6R)-6-hydroxy-2-succinyl-cyclohexa-2,4-diene-1-carboxylate = 2-succinylbenzoate + H2O [RHEA:10196]
Member: 2-succinyl-5-enolpyruvyl-6-hydroxy-3-cyclohexene-1-carboxylic-acid synthase (EC 2.2.1.9). Genes: menD (SAMN05421720_104207, A0A1G7B2F1)
  isochorismate + 2-oxoglutarate + H(+) = 5-enolpyruvoyl-6-hydroxy-2-succinyl-cyclohex-3-ene-1-carboxylate + CO2 [RHEA:25593]
Member: 1,4-dihydroxy-2-naphthoyl-CoA synthase (EC 4.1.3.36). Genes: menB (SAMN05421720_104208, A0A1G7B2Q2)
  2-succinylbenzoyl-CoA + H(+) = 1,4-dihydroxy-2-naphthoyl-CoA + H2O [RHEA:26562]
Other members. Genes: SAMN05421720_11514 (A0A1G7GM51)
